Organism: Mesotoga prima MesG1.Ag.4.2. Proteins placed by automatic annotation (unreviewed entries).

Other members. Genes: Theba_0026 (I2F1H7), Theba_0563 (I2F2Y2)

Pathway: tetrahydrofolate biosynthesis (cofactor biosynthesis) in Mesotoga prima MesG1.Ag.4.2.
